# RNA processing > organelle machinery > ribonuclease activities > endoribonuclease (RNC3/4)

Organism: Brassica napus
Source: MapMan bin assignment (PLAZA 5.0)

Genes assigned to this bin (4):
A05p35680 A08p00940 C03p92270 C05p54090

Identifier: 16.11.1.8
Parent bin: RNA processing > organelle machinery > ribonuclease activities
